# Protein modification > glycosylation > N-linked glycosylation > dolichol-phosphate-linked oligosaccharide precursor assembly > flippase (RFT1)

Organism: Anthoceros agrestis
Source: MapMan bin assignment (PLAZA 5.0)

Genes assigned to this bin (2):
- AagrBONN_evm.TU.Sc2ySwM_362.1167
- AagrBONN_evm.TU.Sc2ySwM_362.1160

Identifier: 18.1.1.4.12
Parent bin: Protein modification > glycosylation > N-linked glycosylation > dolichol-phosphate-linked oligosaccharide precursor assembly
